Organism: Glycine max
Source: MapMan bin assignment (PLAZA 5.0)

Genes assigned to this bin (1):
- LOC100797712 (UPF0405 protein C3orf75 homolog)

MapMan bin: RNA biosynthesis > RNA polymerase II-dependent transcription > transcription elongation > ELONGATOR transcription elongation complex > component ELP6
Identifier: 15.3.5.2.6
Parent bin: RNA biosynthesis > RNA polymerase II-dependent transcription > transcription elongation > ELONGATOR transcription elongation complex
